L-lysine biosynthesis via DAP pathway in Pseudotabrizicola alkalilacus

Class: Amino-acid biosynthesis. Proteins placed by automatic annotation (unreviewed entries).

Sub-pathway: (S)-tetrahydrodipicolinate from L-aspartate
Step 1 of 4: aspartate kinase (EC 2.7.2.4). Genes: D1012_18955 (A0A411YY07)
  L-aspartate + ATP = 4-phospho-L-aspartate + ADP [RHEA:23776]
Step 2 of 4: aspartate-semialdehyde dehydrogenase (EC 1.2.1.11). Genes: asd (D1012_15910, A0A411YZU3)
  L-aspartate 4-semialdehyde + phosphate + NADP(+) = 4-phospho-L-aspartate + NADPH + H(+) [RHEA:24284]
Step 3 of 4: 4-hydroxy-tetrahydrodipicolinate synthase (EC 4.3.3.7). Genes: dapA (D1012_05345, A0A411Z5B0)
  L-aspartate 4-semialdehyde + pyruvate = (2S,4S)-4-hydroxy-2,3,4,5-tetrahydrodipicolinate + H2O + H(+) [RHEA:34171]
Step 4 of 4: 4-hydroxy-tetrahydrodipicolinate reductase (EC 1.17.1.8). Genes: dapB (D1012_15590, A0A411YZV7)
  (S)-2,3,4,5-tetrahydrodipicolinate + NAD(+) + H2O = (2S,4S)-4-hydroxy-2,3,4,5-tetrahydrodipicolinate + NADH + H(+) [RHEA:35323]
  (S)-2,3,4,5-tetrahydrodipicolinate + NADP(+) + H2O = (2S,4S)-4-hydroxy-2,3,4,5-tetrahydrodipicolinate + NADPH + H(+) [RHEA:35331]

Sub-pathway: LL-2,6-diaminopimelate from (S)-tetrahydrodipicolinate (succinylase route)
Step 1 of 3: 2,3,4,5-tetrahydropyridine-2,6-dicarboxylate N-succinyltransferase (EC 2.3.1.117). Genes: dapD (D1012_00690, A0A411Z6P2)
  (S)-2,3,4,5-tetrahydrodipicolinate + succinyl-CoA + H2O = (S)-2-succinylamino-6-oxoheptanedioate + CoA [RHEA:17325]
Step 3 of 3: succinyl-diaminopimelate desuccinylase (EC 3.5.1.18). Genes: dapE (D1012_00710, A0A411Z6L4)
  N-succinyl-(2S,6S)-2,6-diaminopimelate + H2O = (2S,6S)-2,6-diaminopimelate + succinate [RHEA:22608]

Sub-pathway: DL-2,6-diaminopimelate from LL-2,6-diaminopimelate
Step 1 of 1: diaminopimelate epimerase (EC 5.1.1.7). Genes: dapF (D1012_16090, A0A411YZQ1)
  (2S,6S)-2,6-diaminopimelate = meso-2,6-diaminopimelate [RHEA:15393]

Sub-pathway: L-lysine from DL-2,6-diaminopimelate
Step 1 of 1: diaminopimelate decarboxylase (EC 4.1.1.20). Genes: lysA (D1012_01070, A0A411Z6U4)
  meso-2,6-diaminopimelate + H(+) = L-lysine + CO2 [RHEA:15101]
